A KEGG organism pathway
Organism: Pollutimonas sp. M17 (Prokaryotes > Bacteria > Betaproteobacteria > Pollutimonas)
Derived from the reference map by orthology, which does not show that the pathway is active here.

Reactions
  D-Glucose 1-phosphate => dTDP-glucose. dTTP + D-Glucose 1-phosphate <=> Diphosphate + dTDP-glucose (R02328, EC 2.7.7.24). Catalysed by glucose-1-phosphate thymidylyltransferase: rfbA (OEG81_01515).
  dTDP-glucose => dTDP-4-oxo-6-deoxy-D-glucose. dTDP-glucose <=> dTDP-4-oxo-6-deoxy-D-glucose + H2O (R06513, EC 4.2.1.46). Catalysed by dTDP-glucose 4,6-dehydratase: rffG (OEG81_00960).

Compounds on the reference map, across all species
D-Glucose 1-phosphate; dTDP-glucose; dTDP-4-amino-4,6-dideoxy-D-glucose; Acarbose; dTDP-4-oxo-6-deoxy-D-glucose; Validamycin A; 2-epi-5-epi-Valiolone; 2-epi-5-epi-Valiolone 7-phosphate; 5-epi-Valiolone 7-phosphate; 5-epi-Valiolone; 2-Keto-5-epi-valiolone; Valienone; Valienone 7-phosphate; Salbostatin; Cetoniacytone A; Validoxylamine A; alpha-D-Sedoheptulopyranose 7-phosphate; Acarbose 7IV-phosphate; 5-epi-Valiolol 7-phosphate; 1-epi-Valienol 7-phosphate; 1,7-Diphospho-1-epi-valienol; NDP-1-epi-valienol 7-phosphate; dTDP-acarviose-7-phosphate; 1-epi-Valienol 1-phosphate; NDP-1-epi-valienol; Salbostatin 6'-phosphate; Validamine 7-phosphate; Validone 7-phosphate; Validoxylamine A 7'-phosphate; 2-Amino-5-epi-valiolone; 2-Aminovalienone; Cetoniacytone B; Validamycin B; Valienol 1-phosphate; GDP-valienol; Valienol 7-phosphate

The pathway described above: Acarbose and validamycin biosynthesis - Pollutimonas sp. M17
KEGG pathway poll00525
Class: Metabolism > Biosynthesis of other secondary metabolites

Related pathways
  Pentose phosphate pathway; Amino sugar and nucleotide sugar metabolism
